Acetoin degradation in Streptomyces luteolifulvus

Class: Ketone degradation. Proteins placed by automatic annotation (unreviewed entries).

Other members. Genes: F7R91_23285 (A0A6H9UYT0)
